CDP-diacylglycerol biosynthesis in Paraliobacillus ryukyuensis

Class: Phospholipid metabolism. Proteins placed by automatic annotation (unreviewed entries).

Sub-pathway: CDP-diacylglycerol from sn-glycerol 3-phosphate
Step 3 of 3: phosphatidate cytidylyltransferase (EC 2.7.7.41). Genes: DES48_101510 (A0A366EID9)
  a 1,2-diacyl-sn-glycero-3-phosphate + CTP + H(+) = a CDP-1,2-diacyl-sn-glycerol + diphosphate [RHEA:16229]
